Organism: Parahoeflea olei. Proteins placed by automatic annotation (unreviewed entries).

Sub-pathway: dTMP from thymine
Step 1 of 2: thymidine phosphorylase (EC 2.4.2.4); pyrimidine-nucleoside phosphorylase (EC 2.4.2.2). Genes: deoA (AWJ14_01470, A0A1C1YXC2)
  thymidine + phosphate = 2-deoxy-alpha-D-ribose 1-phosphate + thymine [RHEA:16037]

Pathway: dTMP biosynthesis via salvage pathway (pyrimidine metabolism) in Parahoeflea olei.
